Primary bile acid biosynthesis - Gavia stellata (red-throated loon)
KEGG pathway gste00120
Organism: Gavia stellata (red-throated loon) (Eukaryotes > Animals > Birds > other Neoaves)
Projected from a reference pathway through KEGG orthologs, so not all of it need apply to this organism.
Class: Metabolism > Lipid metabolism

Bile acids are steroid carboxylic acids derived from cholesterol in vertebrates. The primary bile acids, cholic acid and chenodeoxycholic acid, are synthesized in the liver and conjugated with taurine or glycine before secretion via bile into the intestine. The conversion from cholesterol to cholic and chenodeoxycholic acids involves four steps: 1) the initiation of synthesis by 7alpha-hydroxylation of sterol precursors, 2) further modifications to the ring structures, 3) side-chain oxidation and shortening (cleavage) by three carbons, and 4) conjugation of the bile acid with taurine or glycine.

## beta-Oxidation, peroxisome, tri/dihydroxycholestanoyl-CoA => choloyl/chenodeoxycholoyl-CoA (module M00862, partly present)
1) (25S)-3alpha,7alpha,12alpha-Trihydroxy-5beta-cholestan-26-oyl-CoA => (24E)-3alpha,7alpha,12alpha-Trihydroxy-5beta-cholest-24-enoyl-CoA. (25S)-3alpha,7alpha,12alpha-Trihydroxy-5beta-cholestan-26-oyl-CoA + Acceptor <=> (24E)-3alpha,7alpha,12alpha-Trihydroxy-5beta-cholest-24-enoyl-CoA + Reduced acceptor (R08735, EC 1.17.99.3). Catalysed by 3alpha,7alpha,12alpha-trihydroxy-5beta-cholestanoyl-CoA 24-hydroxylase: ACOX2 (104260140).
2) (24E)-3alpha,7alpha,12alpha-Trihydroxy-5beta-cholest-24-enoyl-CoA => (24R,25R)-3alpha,7alpha,12alpha,24-Tetrahydroxy-5beta-cholestanoyl-CoA. Reaction R04813. No gene is listed for this step.
3) (24R,25R)-3alpha,7alpha,12alpha,24-Tetrahydroxy-5beta-cholestanoyl-CoA => 3alpha,7alpha,12alpha-Trihydroxy-5beta-24-oxocholestanoyl-CoA. Reaction R04812. No gene is listed for this step.
4) 3alpha,7alpha,12alpha-Trihydroxy-5beta-24-oxocholestanoyl-CoA => Choloyl-CoA. Propanoyl-CoA + Choloyl-CoA <=> CoA + 3alpha,7alpha,12alpha-Trihydroxy-5beta-24-oxocholestanoyl-CoA (R03719, EC 2.3.1.176). Catalysed by sterol carrier protein 2: SCP2 (104250923).
5) New starting compound: (25S)-3alpha,7alpha-Dihydroxy-5beta-cholestanoyl-CoA => (24E)-3alpha,7alpha-Dihydroxy-5beta-cholest-24-enoyl-CoA. (25S)-3alpha,7alpha-Dihydroxy-5beta-cholestanoyl-CoA + Acceptor <=> (24E)-3alpha,7alpha-Dihydroxy-5beta-cholest-24-enoyl-CoA + Reduced acceptor (R08740, EC 1.17.99.3). Catalysed by 3alpha,7alpha,12alpha-trihydroxy-5beta-cholestanoyl-CoA 24-hydroxylase: ACOX2.
6) (24E)-3alpha,7alpha-Dihydroxy-5beta-cholest-24-enoyl-CoA => (24R,25R)-3alpha,7alpha,24-Trihydroxy-5beta-cholestanoyl-CoA. Reaction R04809. No gene is listed for this step.
7) (24R,25R)-3alpha,7alpha,24-Trihydroxy-5beta-cholestanoyl-CoA => 3alpha,7alpha-Dihydroxy-5beta-24-oxocholestanoyl-CoA. Reaction R04810. No gene is listed for this step.
8) 3alpha,7alpha-Dihydroxy-5beta-24-oxocholestanoyl-CoA => Chenodeoxycholoyl-CoA. Propanoyl-CoA + Chenodeoxycholoyl-CoA <=> CoA + 3alpha,7alpha-Dihydroxy-5beta-24-oxocholestanoyl-CoA (R04811, EC 2.3.1.176). Catalysed by sterol carrier protein 2: SCP2.

## Further reactions
  Cholesterol => 7alpha-Hydroxycholesterol. Cholesterol + Oxygen + [Reduced NADPH---hemoprotein reductase] <=> 7alpha-Hydroxycholesterol + [Oxidized NADPH---hemoprotein reductase] + H2O (R01463, EC 1.14.14.23). Catalysed by cholesterol 7alpha-monooxygenase: 104261805.
  7alpha-Hydroxycholesterol => 7alpha-Hydroxycholest-4-en-3-one. 7alpha-Hydroxycholesterol + NAD+ <=> 7alpha-Hydroxycholest-4-en-3-one + NADH + H+ (R04263, EC 1.1.1.181). Catalysed by cholest-5-ene-3beta,7alpha-diol 3beta-dehydrogenase: HSD3B7 (104257081).
  7alpha-Hydroxycholest-4-en-3-one => 4-Cholesten-7alpha,12alpha-diol-3-one. 7alpha-Hydroxycholest-4-en-3-one + [Reduced NADPH---hemoprotein reductase] + Oxygen <=> 4-Cholesten-7alpha,12alpha-diol-3-one + [Oxidized NADPH---hemoprotein reductase] + H2O (R04826, EC 1.14.14.139). Catalysed by sterol 12-alpha-hydroxylase: 104259738.
  4-Cholesten-7alpha,12alpha-diol-3-one => 7alpha,12alpha-Dihydroxy-5beta-cholestan-3-one. 7alpha,12alpha-Dihydroxy-5beta-cholestan-3-one + NADP+ <=> 4-Cholesten-7alpha,12alpha-diol-3-one + NADPH + H+ (R04823, EC 1.3.1.3). Catalysed by 3-oxo-5-beta-steroid 4-dehydrogenase: AKR1D1 (104255773).
  (25R)-3alpha,7alpha,12alpha-Trihydroxy-5beta-cholestan-26-oyl-CoA <=> (25S)-3alpha,7alpha,12alpha-Trihydroxy-5beta-cholestan-26-oyl-CoA (R08734, EC 5.1.99.4). Catalysed by alpha-methylacyl-CoA racemase: AMACR (104263785).
  Choloyl-CoA => Cholic acid. Choloyl-CoA + H2O <=> Cholic acid + CoA (R07296, EC 3.1.2.27). Catalysed by acyl-CoA thioesterase 8: ACOT8 (104263491).
  7alpha-Hydroxycholest-4-en-3-one => 7alpha-Hydroxy-5beta-cholestan-3-one. 7alpha-Hydroxy-5beta-cholestan-3-one + NADP+ <=> 7alpha-Hydroxycholest-4-en-3-one + NADPH + H+ (R04817, EC 1.3.1.3). Catalysed by 3-oxo-5-beta-steroid 4-dehydrogenase: AKR1D1.
  (25R)-3alpha,7alpha-Dihydroxy-5beta-cholestanoyl-CoA <=> (25S)-3alpha,7alpha-Dihydroxy-5beta-cholestanoyl-CoA (R08739, EC 5.1.99.4). Catalysed by alpha-methylacyl-CoA racemase: AMACR.
  Chenodeoxycholoyl-CoA => Chenodeoxycholate. Chenodeoxycholate + CoA <=> Chenodeoxycholoyl-CoA + H2O (R03974, EC 3.1.2.27). Catalysed by acyl-CoA thioesterase 8: ACOT8.
  Cholesterol => Cerebrosterol. Cholesterol + [Reduced NADPH---hemoprotein reductase] + Oxygen <=> Cerebrosterol + [Oxidized NADPH---hemoprotein reductase] + H2O (R07207, EC 1.14.14.25). Catalysed by cholesterol 24-hydroxylase: 104264892.
  Cerebrosterol => (24S)-Cholest-5-ene-3beta,7alpha,24-triol. Cerebrosterol + [Reduced NADPH---hemoprotein reductase] + Oxygen <=> (24S)-Cholest-5-ene-3beta,7alpha,24-triol + [Oxidized NADPH---hemoprotein reductase] + H2O (R07208, EC 1.14.14.26). Catalysed by 24-hydroxycholesterol 7alpha-hydroxylase: 104250738.
  (24S)-Cholest-5-ene-3beta,7alpha,24-triol => 7alpha,24-Dihydroxy-4-cholesten-3-one. (24S)-Cholest-5-ene-3beta,7alpha,24-triol + NAD+ <=> 7alpha,24-Dihydroxy-4-cholesten-3-one + NADH + H+ (R08721, EC 1.1.1.181). Catalysed by cholest-5-ene-3beta,7alpha-diol 3beta-dehydrogenase: HSD3B7.
  Cholesterol => 25-Hydroxycholesterol. Cholesterol + Reduced acceptor + Oxygen <=> 25-Hydroxycholesterol + Acceptor + H2O (R07218, EC 1.14.99.38). Catalysed by cholesterol 25-hydroxylase: CH25H (104260171).
  25-Hydroxycholesterol => Cholest-5-ene-3beta,7alpha,25-triol. 25-Hydroxycholesterol + [Reduced NADPH---hemoprotein reductase] + Oxygen <=> Cholest-5-ene-3beta,7alpha,25-triol + [Oxidized NADPH---hemoprotein reductase] + H2O (R07209, EC 1.14.14.29). Catalysed by 25/26-hydroxycholesterol 7alpha-hydroxylase: 104262962.
  Cholest-5-ene-3beta,7alpha,25-triol => 7alpha,25-Dihydroxy-4-cholesten-3-one. Cholest-5-ene-3beta,7alpha,25-triol + NAD+ <=> 7alpha,25-Dihydroxy-4-cholesten-3-one + NADH + H+ (R08723, EC 1.1.1.181). Catalysed by cholest-5-ene-3beta,7alpha-diol 3beta-dehydrogenase: HSD3B7.
  Cholest-5-ene-3beta,26-diol => 7alpha,27-Dihydroxycholesterol. Cholest-5-ene-3beta,26-diol + [Reduced NADPH---hemoprotein reductase] + Oxygen <=> 7alpha,27-Dihydroxycholesterol + [Oxidized NADPH---hemoprotein reductase] + H2O (R07372, EC 1.14.14.23, 1.14.14.29). Catalysed by cholesterol 7alpha-monooxygenase: 104261805; 25/26-hydroxycholesterol 7alpha-hydroxylase: 104262962.
  7alpha,27-Dihydroxycholesterol => 7alpha,26-Dihydroxy-4-cholesten-3-one. 7alpha,27-Dihydroxycholesterol + NAD+ <=> 7alpha,26-Dihydroxy-4-cholesten-3-one + NADH + H+ (R08724, EC 1.1.1.181). Catalysed by cholest-5-ene-3beta,7alpha-diol 3beta-dehydrogenase: HSD3B7.
  3beta-Hydroxy-5-cholestenoate => 3beta,7alpha-Dihydroxy-5-cholestenoate. 3beta-Hydroxy-5-cholestenoate + Oxygen + NADPH + H+ <=> 3beta,7alpha-Dihydroxy-5-cholestenoate + NADP+ + H2O (R08727, EC 1.14.14.29). Catalysed by 25/26-hydroxycholesterol 7alpha-hydroxylase: 104262962.
  3beta,7alpha-Dihydroxy-5-cholestenoate => 7alpha-Hydroxy-3-oxo-4-cholestenoate. 3beta,7alpha-Dihydroxy-5-cholestenoate + NAD+ <=> 7alpha-Hydroxy-3-oxo-4-cholestenoate + NADH + H+ (R08728, EC 1.1.1.181). Catalysed by cholest-5-ene-3beta,7alpha-diol 3beta-dehydrogenase: HSD3B7.
  3alpha,7alpha-Dihydroxy-5beta-cholestane => 3alpha,7alpha,12alpha-Trihydroxy-5beta-cholestane. 3alpha,7alpha-Dihydroxy-5beta-cholestane + [Reduced NADPH---hemoprotein reductase] + Oxygen <=> 3alpha,7alpha,12alpha-Trihydroxy-5beta-cholestane + [Oxidized NADPH---hemoprotein reductase] + H2O (R07204, EC 1.14.14.139). Catalysed by sterol 12-alpha-hydroxylase: 104259738.

## Compounds on the reference map, across all species
Glycine; Cholesterol; Taurine; Cholic acid; 3alpha,7alpha,12alpha-Trihydroxy-5beta-cholestan-26-al; Choloyl-CoA; Glycocholate; Chenodeoxycholate; 7alpha-Hydroxycholesterol; 3alpha,7alpha-Dihydroxy-5beta-cholestanate; 3alpha,7alpha,12alpha-Trihydroxy-5beta-cholestanoate; Taurocholate; Chenodeoxycholoyl-CoA; 3alpha,7alpha,26-Trihydroxy-5beta-cholestane; 3alpha,7alpha-Dihydroxy-5beta-cholestan-26-al; 3alpha,7alpha,12alpha,26-Tetrahydroxy-5beta-cholestane; (24E)-3alpha,7alpha-Dihydroxy-5beta-cholest-24-enoyl-CoA; (24R,25R)-3alpha,7alpha,24-Trihydroxy-5beta-cholestanoyl-CoA; 3alpha,7alpha-Dihydroxy-5beta-24-oxocholestanoyl-CoA; 7alpha-Hydroxy-5beta-cholestan-3-one; 3alpha,7alpha-Dihydroxy-5beta-cholestane; 7alpha,12alpha-Dihydroxy-5beta-cholestan-3-one; 3alpha,7alpha,12alpha-Trihydroxy-5beta-cholestane; 7alpha-Hydroxycholest-4-en-3-one; (24E)-3alpha,7alpha,12alpha-Trihydroxy-5beta-cholest-24-enoyl-CoA; Taurochenodeoxycholate; Glycochenodeoxycholate; 3alpha,7alpha,12alpha-Trihydroxy-5beta-24-oxocholestanoyl-CoA; 5beta-Cyprinolsulfate; 7alpha,27-Dihydroxycholesterol; Cerebrosterol; (24S)-Cholest-5-ene-3beta,7alpha,24-triol; 25-Hydroxycholesterol; Cholest-5-ene-3beta,7alpha,25-triol; Cholest-5-ene-3beta,26-diol; (25R)-3alpha,7alpha,12alpha-Trihydroxy-5beta-cholestan-26-oyl-CoA; (24R,25R)-3alpha,7alpha,12alpha,24-Tetrahydroxy-5beta-cholestanoyl-CoA; 7alpha,24-Dihydroxy-4-cholesten-3-one; 7alpha,25-Dihydroxy-4-cholesten-3-one; 3beta-Hydroxy-5-cholestenoate; 3beta,7alpha-Dihydroxy-5-cholestenoate; 7alpha,26-Dihydroxy-4-cholesten-3-one; 7alpha-Hydroxy-3-oxo-4-cholestenoate; 4-Cholesten-7alpha,12alpha-diol-3-one; (25S)-3alpha,7alpha,12alpha-Trihydroxy-5beta-cholestan-26-oyl-CoA; (25R)-3alpha,7alpha-Dihydroxy-5beta-cholestanoyl-CoA; (25S)-3alpha,7alpha-Dihydroxy-5beta-cholestanoyl-CoA

## Related pathways
  Steroid biosynthesis
